TNFSF13: predicted functional interactions
Reactome functional interaction network. Organism: Homo sapiens.

TNFSF13 has a predicted functional interaction (classifier score) with FAS (0.90), TNFRSF11B (0.88), TNFRSF1A (0.88), TNFSF13B (0.92).